Organism: Campylobacter corcagiensis. Proteins placed by automatic annotation (unreviewed entries).

Member: enoyl-[acyl-carrier-protein] reductase (NADH) (EC 1.3.1.9). Genes: fabI (IMC76_02165, A0A7M1LGE4)
  a 2,3-saturated acyl-[ACP] + NAD(+) = a (2E)-enoyl-[ACP] + NADH + H(+) [RHEA:10240]
Member: beta-ketoacyl-[acyl-carrier-protein] synthase III (EC 2.3.1.180). Genes: fabH (IMC76_02570, A0A7M1LJL1)
  malonyl-[ACP] + acetyl-CoA + H(+) = 3-oxobutanoyl-[ACP] + CO2 + CoA [RHEA:12080]
Member: 3-oxoacyl-[acyl-carrier-protein] reductase (EC 1.1.1.100). Genes: fabG (IMC76_02385, A0A7M1LH81)
  a (3R)-hydroxyacyl-[ACP] + NADP(+) = a 3-oxoacyl-[ACP] + NADPH + H(+) [RHEA:17397]
Member: beta-ketoacyl-[acyl-carrier-protein] synthase I (EC 2.3.1.41); beta-ketoacyl-[acyl-carrier-protein] synthase II (EC 2.3.1.179). Genes: IMC76_02375 (A0A7M1LGG0)
  a fatty acyl-[ACP] + malonyl-[ACP] + H(+) = a 3-oxoacyl-[ACP] + holo-[ACP] + CO2 [RHEA:22836]
  (9Z)-hexadecenoyl-[ACP] + malonyl-[ACP] + H(+) = 3-oxo-(11Z)-octadecenoyl-[ACP] + holo-[ACP] + CO2 [RHEA:55040]
Other members. Genes: acpP (IMC76_02380, A0A7M1LGW3), accB (IMC76_04395, A0A7M1LJP9)

Pathway: fatty acid biosynthesis (lipid metabolism) in Campylobacter corcagiensis.
